glutathione-glutaredoxin redox reactions

Organism: Thellungiella parvula
Source: TparvulaCyc enzyme list, placed on PMN pathways by enzyme name (computationally predicted pathway/genome database)

Identifier: GLUT-REDOX-PWY
Pathway class: Reductant Biosynthesis
Evidence in the reference record: experimental

Summary (from the reference record of this pathway):
General background Thiols play several major roles in the cell; they help maintain the redox balance, keep a reduced environment, fight reactive oxygen and nitrogen species, and they are involved in the detoxification of many other toxins and stress-inducing factors (see glutathione-mediated detoxification ). In most organisms, the major thiol is the tripeptide glutathione (γ-Glu-Cys-Gly, known as GSH). Most of the glutathione pool is kept in its reduced form. For example, in E. coli, the ratio of reduced to oxidized glutathione is 200:1[PMID 11544348]. The functionality of GSH largely depends on its being in a reduced form. About this pathway Oxidative damage to proteins often results in the formation of mixed disulfides within the polypetides. A primary defense against this damage is mediated by the action of GSH-dependent thiol-disulfide oxidoreductases, also called thioltransferases and best known as glutaredoxins (Grx). These proteins reduce the protein disulfide groups back to their native form [PMID 9571241]. Functional glutaredoxins have been identified in poplar. In vitro assays have confirmed the ability of at least one poplar Grx to can transfer electrons to selected enzymes [PMID 12626113] and GSH and glutathione reductase are added to these reactions to maintain a pool of reduced glutaredoxin [PMID 14675753]. The glutaredoxins, which are oxidized during this process, are reduced back to active form with electrons that are donated by reduced GSH molecules. In this reaction, two molecules of the reduced form GSH are oxidized, condensing into the single molecule glutathione disulfide. The disulfide is reduced back into two individual GSH molecules by the action of the enzyme glutathione reductase. Protein structure determination experiments provide evidence that poplar Grx binds to GSH [PMID 12777768, 17460036]. Another redox cycle involving glutathione, which is found in eukaryotic organisms, is described in glutathione-peroxide redox reactions.

Reactions in order:
1. 2 glutathione + an oxidized glutaredoxin => glutathione disulfide + a reduced glutaredoxin (EC 1.8.4; PRODISULFREDUCT-A-RXN; spontaneous)
2. a protein with a disulfide bond + a reduced glutaredoxin => a protein with reduced L-cysteine residues + an oxidized glutaredoxin (EC 1.8.4; RXN0-7271)
   enzyme: glutaredoxin, encoded by TP6G36390, TP1G02710, TP6G07360

Genes (3): TP6G36390, TP1G02710, TP6G07360
